Organism: Vanilla planifolia
Source: MapMan bin assignment (PLAZA 5.0)

Component TUG1 (1):
HPP92_012797

Component GCP2 (2):
HPP92_018347, HPP92_018381

Component GCP3 (1):
HPP92_028666

Component GCP4 (1):
HPP92_007056

Component GCP5 (1):
HPP92_010073

Component GCP6 (1):
HPP92_019532

Regulatory component GCP-WD/NEDD1 (1):
HPP92_020548

MapMan bin: Cytoskeleton organisation > microtubular network > microtubule Tubulin heterodimer formation > gamma-Tubulin Ring Complex (gamma-TuRC)
Identifier: 20.1.2.1
Parent bin: Cytoskeleton organisation > microtubular network > microtubule Tubulin heterodimer formation
Child terms with annotated genes: Cytoskeleton organisation > microtubular network > microtubule Tubulin heterodimer formation > gamma-Tubulin Ring Complex (gamma-TuRC) > gamma tubulin component TUG1 (1); Cytoskeleton organisation > microtubular network > microtubule Tubulin heterodimer formation > gamma-Tubulin Ring Complex (gamma-TuRC) > component GCP2 (2); Cytoskeleton organisation > microtubular network > microtubule Tubulin heterodimer formation > gamma-Tubulin Ring Complex (gamma-TuRC) > component GCP3 (1); Cytoskeleton organisation > microtubular network > microtubule Tubulin heterodimer formation > gamma-Tubulin Ring Complex (gamma-TuRC) > component GCP4 (1); Cytoskeleton organisation > microtubular network > microtubule Tubulin heterodimer formation > gamma-Tubulin Ring Complex (gamma-TuRC) > component GCP5 (1); Cytoskeleton organisation > microtubular network > microtubule Tubulin heterodimer formation > gamma-Tubulin Ring Complex (gamma-TuRC) > component GCP6 (1); Cytoskeleton organisation > microtubular network > microtubule Tubulin heterodimer formation > gamma-Tubulin Ring Complex (gamma-TuRC) > regulatory component GCP-WD/NEDD1 (1)
